Fatty Acid Degradation in Clavibacter sepedonicus
Subsystem of KBase model GCF_000069225.1, a genome-scale metabolic model of Clavibacter sepedonicus. It holds 6 reactions and 4 genes.
The model file names no subsystems; reactions are grouped by the subsystem or pathway that their identifiers have in BiGG, VMH, KEGG or MetaCyc, so a group may be only a fragment of its pathway.

reaction | equation | compartment | EC | gene rule | PMID
(S)-3-Hydroxybutanoyl-CoA:NAD+ oxidoreductase | NAD + (S)-3-Hydroxybutyryl-CoA ⇌ NADH + H+ + Acetoacetyl-CoA | cytosol | 1.1.1.211, 1.1.1.35 | CMS_RS08185 | -
Acetyl-CoA:acetyl-CoA C-acetyltransferase | 2 Acetyl-CoA ⇌ CoA + Acetoacetyl-CoA | cytosol | 2.3.1.9 | CMS_RS08190 | -
acyl-CoA dehydrogenase (octanoyl-CoA) | NADH + H+ + (2E)-Octenoyl-CoA → NAD + Octanoyl-CoA | cytosol | - | CMS_RS09635 | -
acyl-CoA dehydrogenase (tetradecanoyl-CoA) | NADH + H+ + (2E)-Tetradecenoyl-CoA → NAD + Myristoyl-CoA | cytosol | - | CMS_RS09635 | -
(S)-3-Hydroxybutanoyl-CoA 3-epimerase | (S)-3-Hydroxybutyryl-CoA ⇌ (R)-3-Hydroxybutanoyl-CoA | cytosol | 5.1.2.3 | CMS_RS08185 | -
(S)-3-Hydroxybutanoyl-CoA hydro-lyase | (S)-3-Hydroxybutyryl-CoA ⇌ H2O + Crotonyl-CoA | cytosol | 4.2.1.-, 4.2.1.17, 4.2.1.55 | CMS_RS08185 and CMS_RS07205 | -

Genes: CMS_RS08185, CMS_RS08190, CMS_RS09635, CMS_RS07205